Isoleucine, leucine, valine biosynthesis in Rasiella rasia RR4-40

Genome GCF_011044175.1 (Bacteroidota); 4 of 11 orthologous groups present.

- IlvA, Threonine deaminase (COG1171; EC 4.3.1.19): G5B37_RS06655 (WP_164679275.1, 313 aa)
- LeuA, Isopropylmalate synthase (COG0119; EC 2.3.3.13): G5B37_RS04890 (WP_164678950.1, 287 aa)
- IlvE, Branched-chain amino acid aminotransferase (COG0115; EC 2.6.1.42): G5B37_RS08335 (WP_164679580.1, 297 aa), G5B37_RS13640 (WP_164680579.1, 357 aa), G5B37_RS14965 (WP_164680971.1, 281 aa)
- AspB, Alanine aminotransferase (COG0436; EC 2.6.1.2): G5B37_RS08505 (WP_318527349.1, 377 aa), G5B37_RS12965 (WP_164680450.1, 395 aa), G5B37_RS13250 (WP_164680504.1, 396 aa)
Not found in this genome: IlvB (COG0028), IlvH (COG0440), IlvC (COG0059), IlvD (COG0129), LeuC (COG0065), LeuD (COG0066), TyrB (COG1448)
